Organism: Acholeplasma laidlawii PG-8A. Proteins placed by automatic annotation (unreviewed entries).

Sub-pathway: L-leucine from 3-methyl-2-oxobutanoate
Step 4 of 4: branched-chain-amino-acid transaminase (EC 2.6.1.42). Genes: ilvE (ACL_1151, A9NHC0)
  L-leucine + 2-oxoglutarate = 4-methyl-2-oxopentanoate + L-glutamate [RHEA:18321]
  L-valine + 2-oxoglutarate = 3-methyl-2-oxobutanoate + L-glutamate [RHEA:24813]
  L-isoleucine + 2-oxoglutarate = (S)-3-methyl-2-oxopentanoate + L-glutamate [RHEA:24801]

Pathway: L-leucine biosynthesis (amino-acid biosynthesis) in Acholeplasma laidlawii PG-8A.
